4-amino-2-methyl-5-diphosphomethylpyrimidine biosynthesis

Organism: Quercus suber
Source: CorkoakCyc enzyme list, placed on PMN pathways by enzyme name (computationally predicted pathway/genome database)

Reaction steps:
1. S-adenosyl-L-methionine + 5-amino-1-(5-phospho-β-D-ribosyl)imidazole => 4-amino-2-methyl-5-(phosphooxymethyl)pyrimidine + 5'-deoxyadenosine + L-methionine + formate + carbon monoxide + 3 H+ (EC 4.1.99.17; PYRIMSYN1-RXN)
   enzyme: phosphomethylpyrimidine synthase, encoded by LOC112003311
2. 4-amino-2-methyl-5-(phosphooxymethyl)pyrimidine + ATP => 4-amino-2-methyl-5-(diphosphooxymethyl)pyrimidine + ADP (EC 2.7.4.7; PYRIMSYN3-RXN)
   enzyme: phosphomethylpyrimidine kinase, encoded by LOC112009060, LOC112029066

Genes (3): LOC112003311, LOC112009060, LOC112029066

Identifier: PWY-6890
Synonyms: HMP-PP biosynthesis
Pathway class: 4-amino-2-methyl-5-diphosphomethylpyrimidine biosynthesis
Part of: superpathway of thiamine diphosphate biosynthesis III (eukaryotes)
Linked pathways: 5-amino-1-(5-phospho-β-D-ribosyl)imidazole -> 5-Aminoimidazole Ribonucleotide Biosynthesis; 4-amino-2-methyl-5-(diphosphooxymethyl)pyrimidine -> thiamine diphosphate biosynthesis I (E. coli); 5-amino-1-(5-phospho-β-D-ribosyl)imidazole -> 5-aminoimidazole ribonucleotide biosynthesis I -> 5-aminoimidazole ribonucleotide biosynthesis II; 4-amino-2-methyl-5-(diphosphooxymethyl)pyrimidine -> thiamine diphosphate biosynthesis I (E. coli)
Evidence in the reference record: experimental

Summary (from the reference record of this pathway):
General Background Thiamin diphosphate, also known as vitamin B1, is known to play a fundamental role in energy metabolism. It is an essential cofactor for a variety of enzymes such as transketolase, pyruvate dehydrogenase, pyruvate decarboxylase, and α-ketoglutarate dehydrogenase [PMID 15326535]. Its discovery followed from the original early research on the anti-beriberi factor found in rice bran. Beriberi, a neurological disease, was particularly prevalent in Asia, where the refining of rice resulted in the removal of the thiamin-containing husk. Thiamin is synthesized de novo by microorganisms, plants and some lower eukaryotes (e.g. Plasmodium), but not by higher eukaryotes, which must obtain it through their diet. Thiamin biosynthesis is composed of the separate formation of the pyrimidine and thiazole moieties, which are subsequently coupled to form thiamine phosphate (see for example thiamine diphosphate biosynthesis II (Bacillus)). About This Pathway This pathway describes the synthesis of the pyrimidine moiety of thiamin. Starting with 5-amino-1-(5-phospho-β-D-ribosyl)imidazole, an intermdiate in purine biosynthesis, two enzymatic steps, catalyzed by ThiC and ThiD, produce 4-amino-2-methyl-5-(diphosphomethyl)pyrimidine. The first reaction is one of the most complicated rearrangement reactions known. The ThiC enzyme belongs to the radical SAM family, all members of which utilize S-adenosyl-L-methionine (SAM) to generate an 5'-deoxyadenosyl radical that in turn serves as an oxidant for a wide variety of enzymatic reactions [PMID 18953358]. The first stage of catalysis is the reduction of SAM to produce L-methionine and a 5-deoxyadenosyl radical, which is generated at the active site. The radical reacts directly with the substrate to catalyze a complex rearrangement reaction that includes two iterative hydrogen atom abstractions (which necessitates the regeneration of the radical following the first abstraction). C1' and C3' of the substrate, which are not inorporated into the product, are converted to formate and carbon monoxide, respectively [PMID 20886485]. The second enzyme, ThiD, is a simple kinase. It is a bifunctional enzyme, and can also phosphorylate 4-amino-2-methyl-5-pyrimidinemethanol, as a part of a thiamin salvage pathway (see thiamine salvage II) [PMID 14973012].
